Ubiquinone and other terpenoid-quinone biosynthesis in Streptococcus mutans ERR2221174
Subsystem of AGORA2 Streptococcus mutans ERR2221174, a genome-scale metabolic model of Streptococcus mutans ERR2221174, version 2.01. It holds 18 reactions.

- chorismate => 4-hydroxybenzoate + Pyruvate in the cytosol. Chorismate pyruvate lyase (EC 4.1.3.40), no gene assigned.
- 4-hydroxybenzoate + all-trans-Octaprenyl diphosphate => 3-Octaprenyl-4-hydroxybenzoate + Diphosphate in the cytosol. Hydroxybenzoate octaprenyltransferase (EC 2.5.1.39), no gene assigned.
- 3-Octaprenyl-4-hydroxybenzoate + H+ => 2-Octaprenylphenol + CO2 in the cytosol. Octaprenyl-hydroxybenzoate decarboxylase (EC 4.1.1.-), no gene assigned.
- 2-Octaprenylphenol + 2 ATP + 3 H2O + NAD+ => 2-Octaprenyl-6-hydroxyphenol + 2 ADP + 3 H+ + NADH + 2 phosphate in the cytosol. 2-Octaprenylphenol hydroxylase (anaerobic), no gene assigned.
- 2-Octaprenyl-6-hydroxyphenol + S-Adenosyl-L-methionine => 2-Octaprenyl-6-methoxyphenol + S-Adenosyl-L-homocysteine + H+ in the cytosol. 2-octaprenyl-6-hydroxyphenol methylase (EC 2.1.1.222, 2.1.1.64), no gene assigned.
- 2-Octaprenyl-6-methoxyphenol + 2 ATP + 3 H2O + NAD+ => 2-Octaprenyl-6-methoxy-1,4-benzoquinol + 2 ADP + 3 H+ + NADH + 2 phosphate in the cytosol. 2-octaprenyl-6-methoxyphenol hydroxylase (anaerobic) (EC 1.14.13.-), no gene assigned.
- 2-Octaprenyl-6-methoxy-1,4-benzoquinol + S-Adenosyl-L-methionine => 2-Octaprenyl-3-methyl-6-methoxy- 1,4-benzoquinol + S-Adenosyl-L-homocysteine + H+ in the cytosol. 2-Octaprenyl-6-methoxy-benzoquinol methylase (EC 2.1.1.201), no gene assigned.
- 2-Octaprenyl-3-methyl-6-methoxy- 1,4-benzoquinol + 2 ATP + 3 H2O + NAD+ => 2-Octaprenyl-3-methyl-5-hydroxy-6-methoxy-1,4-benzoquinol + 2 ADP + 3 H+ + NADH + 2 phosphate in the cytosol. 2-Octaprenyl-3-methyl-6-methoxy-1,4-benzoquinol hydroxylase (anaerobic) (EC 1.14.13.-), no gene assigned.
- 2-Octaprenyl-3-methyl-5-hydroxy-6-methoxy-1,4-benzoquinol + S-Adenosyl-L-methionine => S-Adenosyl-L-homocysteine + H+ + Ubiquinol-8 in the cytosol. 3-Dimethylubiquinonol 3-methyltransferase (EC 2.1.1.64), no gene assigned.
- S-Adenosyl-L-homocysteine + H+ + Menaquinone 7 => 2-Demethylmenaquinone 7 + S-Adenosyl-L-methionine in the cytosol. S-adenosylmethione:2-demthylmenaquinone methyltransferase (menaquinone 7), reversed (EC 2.1.1.163), no gene assigned.
- 2-Demethylmenaquinone 7 + CO2 + NADH + Diphosphate => 1,4-Dihydroxy-2-naphthoate + all-trans-Heptaprenyl diphosphate + NAD+ in the cytosol. 1,4-dihydroxy-2-naphthoate polyprenyltransferase (EC 2.5.1.74), no gene assigned.
- 1,4-Dihydroxy-2-naphthoate + H+ + all-trans-Octaprenyl diphosphate => 2-Demethylmenaquinol 8 + CO2 + Diphosphate in the cytosol. 1,4-dihydroxy-2-naphthoate octaprenyltransferase (EC 2.5.1.74), no gene assigned.
- 2-Demethylmenaquinone 8 + S-Adenosyl-L-methionine => S-Adenosyl-L-homocysteine + H+ + Menaquinone 8 in the cytosol. S-adenosylmethione:2-demthylmenaquinone methyltransferase (menaquinone 8), no gene assigned.
- 2-Oxoglutarate + H+ + Isochorismate <=> 2-Succinyl-6-hydroxy-2,4-cyclohexadiene-1-carboxylate + CO2 + Pyruvate in the cytosol. 2 succinyl 6 hydroxy 2 4 cyclohexadiene 1 carboxylate synthase (EC 4.2.99.20, 2.2.1.9), no gene assigned.
- 2-Succinyl-6-hydroxy-2,4-cyclohexadiene-1-carboxylate => H2O + o-Succinylbenzoate in the cytosol. O-succinylbenzoate-CoA synthase (EC 4.2.1.-), no gene assigned.
- ATP + CoA + o-Succinylbenzoate => AMP + Diphosphate + O-Succinylbenzoyl-CoA in the cytosol. o-succinylbenzoate-CoA ligase (EC 6.2.1.26), no gene assigned.
- O-Succinylbenzoyl-CoA => CoA + 1,4-Dihydroxy-2-naphthoate in the cytosol. naphthoate synthase (EC 4.1.3.36), no gene assigned.
- chorismate <=> Isochorismate in the cytosol. isochorismate synthase (EC 5.4.99.6), no gene assigned.